Clusters of the STRING functional association network
Organism: Vigna angularis

Mostly uncharacterized, incl. Root cap development, and Protein of unknown function (DUF677): A0A0L9T9M9, A0A0L9TFZ3, A0A0L9TP39, A0A0L9TZF3, A0A0L9U3R5, A0A0L9U7S0, A0A0L9UCR5, A0A0L9UIA7, A0A0L9UJP9, A0A0L9ULG3, A0A0L9UQS6, A0A0L9VEW0, A0A0L9VHM9
Mixed, incl. Protein of unknown function (DUF677), and BURP domain-containing protein: A0A0L9TFZ3, A0A0L9TP39, A0A0L9TZF3, A0A0L9U7S0, A0A0L9UCR5, A0A0L9UIA7, A0A0L9ULG3, A0A0L9UQS6
Nuclear cap binding complex, and Phosphorylated adapter RNA export protein: A0A0L9U683, A0A0L9U7B4, A0A0L9UHZ3, A0A0L9UJL4, A0A0L9V2B2, A0A0L9V3C2
Spartin-like, and AUX/IAA protein: A0A0L9T2W8, A0A0L9T9Z2, A0A0L9TBT3, A0A0L9TP19, A0A0L9V7H1
Mixed, incl. GAGA binding protein-like family, and Zinc finger, ZZ-type: A0A0L9T8A0, A0A0L9UMZ2, A0A0L9UQV5, A0A0L9UYL3, A0A0L9UYN3, A0A0L9V0J3, A0A0L9VV09
Mixed, incl. Putative S-adenosyl-L-methionine-dependent methyltransferase, and ALOG family: A0A0L9T8I4, A0A0L9TB85, A0A0L9TCJ3, A0A0L9TFR1, A0A0L9TGV2, A0A0L9THI5, A0A0L9THV1, A0A0L9THV6, A0A0L9TJ01, A0A0L9TJ89, A0A0L9TJJ1, A0A0L9TJZ5, A0A0L9TKE0, A0A0L9TL09, A0A0L9TLW1, A0A0L9TMN7, A0A0L9TMP3, A0A0L9TP68, A0A0L9TQ01, A0A0L9TQG1, A0A0L9TUS2, A0A0L9TV45, A0A0L9TVA3, A0A0L9TX63, A0A0L9TXL3, A0A0L9TXW1, A0A0L9U305, A0A0L9U358, A0A0L9U359, A0A0L9U791, A0A0L9U7K7, A0A0L9UAF5, A0A0L9UCQ6, A0A0L9UDY1, A0A0L9UG30, A0A0L9UHB6, A0A0L9UHC1, A0A0L9UMB0, A0A0L9UNQ0, A0A0L9UNR3, A0A0L9URM6, A0A0L9UTQ8, A0A0L9UU93, A0A0L9UWS8, A0A0L9UWU5, A0A0L9UWW9, A0A0L9UY53, A0A0L9V394, A0A0L9V4C8, A0A0L9V4Z7, A0A0L9V582, A0A0L9V6J7, A0A0L9VC48, A0A0L9VEF6, A0A0L9VGG1, A0A0L9VPF6, A0A0L9VPW5, A0A0L9VR59, A0A0L9VT87, A0A0L9VTZ9
Mixed, incl. Putative S-adenosyl-L-methionine-dependent methyltransferase, and ALOG family: A0A0L9TB85, A0A0L9TCJ3, A0A0L9TFR1, A0A0L9THI5, A0A0L9THV1, A0A0L9THV6, A0A0L9TJ01, A0A0L9TJ89, A0A0L9TJJ1, A0A0L9TJZ5, A0A0L9TKE0, A0A0L9TMN7, A0A0L9TMP3, A0A0L9TP68, A0A0L9TQ01, A0A0L9TQG1, A0A0L9TUS2, A0A0L9TV45, A0A0L9TVA3, A0A0L9TX63, A0A0L9TXL3, A0A0L9TXW1, A0A0L9U358, A0A0L9U359, A0A0L9U791, A0A0L9U7K7, A0A0L9UAF5, A0A0L9UCQ6, A0A0L9UDY1, A0A0L9UG30, A0A0L9UHB6, A0A0L9UMB0, A0A0L9UNQ0, A0A0L9UNR3, A0A0L9URM6, A0A0L9UTQ8, A0A0L9UWU5, A0A0L9UY53, A0A0L9V394, A0A0L9V4Z7, A0A0L9V582, A0A0L9V6J7, A0A0L9VC48, A0A0L9VEF6, A0A0L9VGG1, A0A0L9VPF6, A0A0L9VPW5, A0A0L9VR59, A0A0L9VT87, A0A0L9VTZ9
Mixed, incl. Putative S-adenosyl-L-methionine-dependent methyltransferase, and ALOG family: A0A0L9TB85, A0A0L9TCJ3, A0A0L9TFR1, A0A0L9THI5, A0A0L9THV1, A0A0L9TJ89, A0A0L9TJJ1, A0A0L9TJZ5, A0A0L9TKE0, A0A0L9TMN7, A0A0L9TP68, A0A0L9TQG1, A0A0L9TV45, A0A0L9TVA3, A0A0L9TXL3, A0A0L9U358, A0A0L9U359, A0A0L9U791, A0A0L9U7K7, A0A0L9UAF5, A0A0L9UCQ6, A0A0L9UDY1, A0A0L9UG30, A0A0L9UHB6, A0A0L9UNQ0, A0A0L9URM6, A0A0L9UTQ8, A0A0L9UWU5, A0A0L9UY53, A0A0L9V394, A0A0L9V582, A0A0L9VC48, A0A0L9VGG1, A0A0L9VPW5, A0A0L9VR59, A0A0L9VTZ9
Mixed, incl. Putative S-adenosyl-L-methionine-dependent methyltransferase, and ALOG family: A0A0L9TB85, A0A0L9TCJ3, A0A0L9THV1, A0A0L9TJ89, A0A0L9TJJ1, A0A0L9TP68, A0A0L9TV45, A0A0L9TVA3, A0A0L9TXL3, A0A0L9U7K7, A0A0L9UAF5, A0A0L9UHB6, A0A0L9URM6, A0A0L9UWU5, A0A0L9V582, A0A0L9VGG1, A0A0L9VPW5, A0A0L9VR59, A0A0L9VTZ9
Mostly uncharacterized, incl. Rubber elongation factor, and SHI protein family: A0A0L9TCJ3, A0A0L9THV1, A0A0L9TJ89, A0A0L9TP68, A0A0L9U7K7, A0A0L9UAF5, A0A0L9UHB6, A0A0L9UWU5, A0A0L9VGG1, A0A0L9VPW5, A0A0L9VR59
Mixed, incl. Rubber elongation factor, and SHI protein family: A0A0L9TJ89, A0A0L9UAF5, A0A0L9UHB6, A0A0L9UWU5, A0A0L9VGG1, A0A0L9VR59
Mixed, incl. Putative S-adenosyl-L-methionine-dependent methyltransferase, and Defense response by callose deposition: A0A0L9TFR1, A0A0L9TKE0, A0A0L9TQG1, A0A0L9U358, A0A0L9U359, A0A0L9U791, A0A0L9UCQ6, A0A0L9UDY1, A0A0L9UG30, A0A0L9UNQ0, A0A0L9UTQ8, A0A0L9UY53, A0A0L9V394, A0A0L9VC48
Mixed, incl. Integral component of plastid membrane, and Malectin domain: A0A0L9TQG1, A0A0L9U358, A0A0L9U359, A0A0L9UDY1, A0A0L9UG30, A0A0L9UTQ8, A0A0L9UY53, A0A0L9V394
pre-mRNA 3-splice site binding, and Nuclear speck: A0A0L9T543, A0A0L9TBN7, A0A0L9TC61, A0A0L9TFK6, A0A0L9TGQ4, A0A0L9TIB6, A0A0L9TJL9, A0A0L9TMF0, A0A0L9TRZ7, A0A0L9TTI5, A0A0L9TTS0, A0A0L9TU04, A0A0L9TV59, A0A0L9TZP5, A0A0L9U070, A0A0L9U0B0, A0A0L9U2K3, A0A0L9U2Q3, A0A0L9U831, A0A0L9U8F9, A0A0L9U9Q4, A0A0L9UA77, A0A0L9UC14, A0A0L9UDY0, A0A0L9UK32, A0A0L9UL65, A0A0L9UMZ4, A0A0L9UNK6, A0A0L9UQZ7, A0A0L9UTU0, A0A0L9UUQ3, A0A0L9UW79, A0A0L9V1C4, A0A0L9V971, A0A0L9V9V1, A0A0L9VGR2, A0A0L9VQL5
Putative S-adenosyl-L-methionine-dependent methyltransferase, and ALOG family: A0A0L9TFR1, A0A0L9U791, A0A0L9UCQ6, A0A0L9UNQ0, A0A0L9VC48
pre-mRNA 3-splice site binding, and Nuclear speck: A0A0L9T543, A0A0L9TBN7, A0A0L9TFK6, A0A0L9TGQ4, A0A0L9TJL9, A0A0L9TMF0, A0A0L9TRZ7, A0A0L9TTI5, A0A0L9TTS0, A0A0L9TU04, A0A0L9TZP5, A0A0L9U070, A0A0L9U831, A0A0L9U8F9, A0A0L9U9Q4, A0A0L9UA77, A0A0L9UDY0, A0A0L9UK32, A0A0L9UL65, A0A0L9UMZ4, A0A0L9UNK6, A0A0L9UQZ7, A0A0L9UTU0, A0A0L9UUQ3, A0A0L9UW79, A0A0L9VGR2, A0A0L9VQL5
Mixed, incl. ALOG family, and Transport of virus in host, cell to cell: A0A0L9THV6, A0A0L9TJ01, A0A0L9TMP3, A0A0L9TQ01, A0A0L9TUS2, A0A0L9TX63, A0A0L9TXW1, A0A0L9UMB0, A0A0L9UNR3, A0A0L9V4Z7, A0A0L9V6J7, A0A0L9VEF6, A0A0L9VPF6, A0A0L9VT87
Mixed, incl. Transport of virus in host, cell to cell, and Clathrin light chain: A0A0L9TQ01, A0A0L9TX63, A0A0L9UMB0, A0A0L9V6J7, A0A0L9VEF6, A0A0L9VPF6
Nuclear speck: A0A0L9T543, A0A0L9TBN7, A0A0L9TMF0, A0A0L9TRZ7, A0A0L9TTS0, A0A0L9TU04, A0A0L9TZP5, A0A0L9U831, A0A0L9U8F9, A0A0L9U9Q4, A0A0L9UA77, A0A0L9UDY0, A0A0L9UQZ7, A0A0L9UW79
Mixed, incl. Transport of virus in host, cell to cell, and Glycoprotein: A0A0L9T8I4, A0A0L9TGV2, A0A0L9TL09, A0A0L9TLW1, A0A0L9U305, A0A0L9UHC1, A0A0L9UU93, A0A0L9UWS8, A0A0L9UWW9, A0A0L9V4C8
Mixed, incl. Transport of virus in host, cell to cell, and ALOG family: A0A0L9TGV2, A0A0L9UHC1, A0A0L9UU93, A0A0L9UWW9, A0A0L9V4C8
Cornifin (SPRR) family, and Nuclear speck: A0A0L9T543, A0A0L9TBN7, A0A0L9TMF0, A0A0L9TTS0, A0A0L9U831, A0A0L9U9Q4, A0A0L9UW79
Mixed, incl. SHI protein family, and MAC/Perforin domain: A0A0L9T8H5, A0A0L9TTU2, A0A0L9TYF5, A0A0L9UFM8, A0A0L9VH66, A0A0L9VII2
Mixed, incl. Putative S-adenosyl-L-methionine-dependent methyltransferase, and Inhibitor of growth protein, N-terminal histone-binding: A0A0L9TIY3, A0A0L9TLI5, A0A0L9TP87, A0A0L9TVF8, A0A0L9TYG5, A0A0L9TZT2, A0A0L9UED2, A0A0L9UG82, A0A0L9USN7, A0A0L9V091, A0A0L9VFP3, A0A0L9VGA6, A0A0L9VJD0, A0A0L9VJV0, A0A0L9VKQ0, A0A0L9VUC5
Mixed, incl. Pentatricopeptide repeat-containing protein EMB1417-like, and Ribonuclease III: A0A0L9TIY3, A0A0L9TLI5, A0A0L9TP87, A0A0L9TYG5, A0A0L9UED2, A0A0L9VFP3, A0A0L9VGA6, A0A0L9VJV0, A0A0L9VKQ0, A0A0L9VUC5
Mixed, incl. Ribonuclease III, and APO domain: A0A0L9TLI5, A0A0L9TP87, A0A0L9TYG5, A0A0L9UED2, A0A0L9VUC5
Mostly uncharacterized, incl. Response to copper ion, and Myosin-binding protein: A0A0L9T7B0, A0A0L9T9Z7, A0A0L9TTX5, A0A0L9TYR4, A0A0L9U2J4, A0A0L9UTA1, A0A0L9UV81, A0A0L9VHI8, A0A0L9VJT7, A0A0L9VND0, A0A0L9VNK1
Mixed, incl. Myosin-binding protein, and AUX/IAA protein: A0A0L9T7B0, A0A0L9T9Z7, A0A0L9TYR4, A0A0L9UTA1, A0A0L9VND0
AT-hook motif nuclear-localized protein 15-29, and Protein EXORDIUM-like: A0A0L9TPI0, A0A0L9U214, A0A0L9U2B0, A0A0L9U2I4, A0A0L9UG50, A0A0L9UPD7, A0A0L9UWP6, A0A0L9UZV5
Mixed, incl. Protein MIZU-KUSSEI 1-like, plant, and Auxin responsive protein: A0A0L9T9K4, A0A0L9TF35, A0A0L9TGG3, A0A0L9THF2, A0A0L9TJW1, A0A0L9TJZ4, A0A0L9TN61, A0A0L9TPI6, A0A0L9TPK9, A0A0L9TRS4, A0A0L9TSW6, A0A0L9TTV6, A0A0L9TUF9, A0A0L9TZU5, A0A0L9U0M7, A0A0L9U1N0, A0A0L9U236, A0A0L9U604, A0A0L9U6Z6, A0A0L9U763, A0A0L9U7X0, A0A0L9U8I7, A0A0L9U9A5, A0A0L9UB02, A0A0L9UBK6, A0A0L9UC61, A0A0L9UF87, A0A0L9UH98, A0A0L9UHK0, A0A0L9UHV0, A0A0L9ULL0, A0A0L9ULN0, A0A0L9UMW3, A0A0L9UNF3, A0A0L9UNP4, A0A0L9UQ49, A0A0L9UQ68, A0A0L9UTC8, A0A0L9UY83, A0A0L9UYZ9, A0A0L9V0M7, A0A0L9V1D2, A0A0L9V1Y2, A0A0L9V2N3, A0A0L9V3R8, A0A0L9V527, A0A0L9V6P2, A0A0L9V974, A0A0L9VE43, A0A0L9VEA4, A0A0L9VII0, A0A0L9VNL0, A0A0L9VPR3, A0A0L9VRJ6, A0A0L9VSD6
Mixed, incl. Protein MIZU-KUSSEI 1-like, plant, and Auxin responsive protein: A0A0L9T9K4, A0A0L9TF35, A0A0L9TGG3, A0A0L9THF2, A0A0L9TJW1, A0A0L9TJZ4, A0A0L9TPI6, A0A0L9TSW6, A0A0L9TTV6, A0A0L9TUF9, A0A0L9TZU5, A0A0L9U0M7, A0A0L9U236, A0A0L9U604, A0A0L9U6Z6, A0A0L9U763, A0A0L9U8I7, A0A0L9UB02, A0A0L9UC61, A0A0L9UH98, A0A0L9UHK0, A0A0L9UHV0, A0A0L9ULL0, A0A0L9ULN0, A0A0L9UMW3, A0A0L9UNF3, A0A0L9UQ49, A0A0L9UQ68, A0A0L9UTC8, A0A0L9UYZ9, A0A0L9V0M7, A0A0L9V1D2, A0A0L9V1Y2, A0A0L9V2N3, A0A0L9V527, A0A0L9V6P2, A0A0L9V974, A0A0L9VEA4, A0A0L9VII0, A0A0L9VNL0, A0A0L9VRJ6, A0A0L9VSD6
Mostly uncharacterized, incl. Cytokinin-induced F-Box protein AT3G44326-like, and Protein MIZU-KUSSEI 1-like, plant: A0A0L9TF35, A0A0L9TGG3, A0A0L9THF2, A0A0L9TJW1, A0A0L9TJZ4, A0A0L9TSW6, A0A0L9U0M7, A0A0L9U604, A0A0L9U6Z6, A0A0L9U763, A0A0L9U8I7, A0A0L9UH98, A0A0L9UHV0, A0A0L9ULL0, A0A0L9UMW3, A0A0L9UNF3, A0A0L9UQ49, A0A0L9UQ68, A0A0L9V1D2, A0A0L9V1Y2, A0A0L9V2N3, A0A0L9V6P2, A0A0L9V974, A0A0L9VEA4, A0A0L9VII0, A0A0L9VRJ6, A0A0L9VSD6
Mostly uncharacterized, incl. Cytosol to endoplasmic reticulum transport, and Cytokinin-induced F-Box protein AT3G44326-like: A0A0L9TF35, A0A0L9TGG3, A0A0L9TJW1, A0A0L9U604, A0A0L9U6Z6, A0A0L9U763, A0A0L9U8I7, A0A0L9UH98, A0A0L9UHV0, A0A0L9ULL0, A0A0L9UQ49, A0A0L9V1Y2, A0A0L9V2N3, A0A0L9V6P2, A0A0L9V974, A0A0L9VEA4
Mostly uncharacterized, incl. Cytosol to endoplasmic reticulum transport, and Polysaccharide biosynthesis: A0A0L9TGG3, A0A0L9TJW1, A0A0L9U604, A0A0L9UH98, A0A0L9UHV0, A0A0L9ULL0, A0A0L9UQ49, A0A0L9V1Y2, A0A0L9V6P2, A0A0L9V974, A0A0L9VEA4
Mixed, incl. Cytosol to endoplasmic reticulum transport, and Polysaccharide biosynthesis: A0A0L9TGG3, A0A0L9TJW1, A0A0L9U604, A0A0L9UQ49, A0A0L9V6P2
Mixed, incl. Cytokinin-induced F-Box protein AT3G44326-like, and Casparian strip membrane protein: A0A0L9TF35, A0A0L9U6Z6, A0A0L9U763, A0A0L9U8I7, A0A0L9V2N3
Mostly uncharacterized, incl. AWPM-19-like, and Negative cofactor 2 complex: A0A0L9THF2, A0A0L9TJZ4, A0A0L9TSW6, A0A0L9U0M7, A0A0L9UMW3, A0A0L9UNF3, A0A0L9UQ68, A0A0L9V1D2, A0A0L9VII0, A0A0L9VRJ6, A0A0L9VSD6
Mixed, incl. AWPM-19-like, and Domain of unknown function DUF641, plant: A0A0L9THF2, A0A0L9TJZ4, A0A0L9TSW6, A0A0L9UMW3, A0A0L9V1D2, A0A0L9VII0
Mixed, incl. Protein MIZU-KUSSEI 1-like, plant, and Protein of unknown function DUF868, plant: A0A0L9TPI6, A0A0L9TTV6, A0A0L9TUF9, A0A0L9TZU5, A0A0L9U236, A0A0L9UB02, A0A0L9UC61, A0A0L9UHK0, A0A0L9ULN0, A0A0L9UTC8, A0A0L9UYZ9, A0A0L9V0M7, A0A0L9V527, A0A0L9VNL0
Mixed, incl. Cortical endoplasmic reticulum, and Protein of unknown function DUF868, plant: A0A0L9TUF9, A0A0L9UC61, A0A0L9UHK0, A0A0L9ULN0, A0A0L9V0M7
